RNA processing > RNA 3'-end processing > snRNA maturation > DSP snRNA processing complex > component DSP4
Solanum tuberosum, MapMan bin assignment (PLAZA 5.0)

Identifier: 16.3.2.1.4
Parent bin: RNA processing > RNA 3'-end processing > snRNA maturation > DSP snRNA processing complex

Genes assigned to this bin (1):
- LOC102597081 (integrator complex subunit 9)
